Cysteine and methionine metabolism - Paraburkholderia kururiensis
KEGG pathway phun00270
Organism: Paraburkholderia kururiensis (Prokaryotes > Bacteria > Betaproteobacteria > Paraburkholderia)
Derived from the reference map by orthology, which does not show that the pathway is active here.
Only part of this genome's gene assignments is listed here.
Class: Metabolism > Amino acid metabolism

Cysteine and methionine are sulfur-containing amino acids. Cysteine is synthesized from serine through different pathways in different organism groups. In bacteria and plants, cysteine is converted from serine (via acetylserine) by transfer of hydrogen sulfide. In animals, methionine-derived homocysteine is used as sulfur source and its condensation product with serine (cystathionine) is converted to cysteine. Cysteine is metabolized to pyruvate in multiple routes. Methionine is an essential amino acid, which animals cannot synthesize. In bacteria and plants, methionine is synthesized from aspartate. S-Adenosylmethionine (SAM), synthesized from methionine and ATP, is a methyl group donor in many important transfer reactions including DNA methylation for regulation of gene expression. SAM may also be used to regenerate methionine in the methionine salvage pathway.

## Methionine degradation (module M00035, partly present)
Step 1: L-Methionine => S-Adenosyl-L-methionine. Orthophosphate + Diphosphate + S-Adenosyl-L-methionine <=> ATP + L-Methionine + H2O (R00177, EC 2.5.1.6). Catalysed by S-adenosylmethionine synthetase: metK (U0042_20000).
Step 2: S-Adenosyl-L-methionine => S-Adenosyl-L-homocysteine. S-Adenosyl-L-methionine + DNA cytosine <=> S-Adenosyl-L-homocysteine + 5-Methylcytosine in DNA (R04858, EC 2.1.1.37). Catalysed by DNA (cytosine-5)-methyltransferase 1: U0042_18330, dcm (U0042_23705).
Step 3: S-Adenosyl-L-homocysteine => L-Homocysteine. S-Adenosyl-L-homocysteine + H2O <=> Adenosine + L-Homocysteine (R00192, EC 3.13.2.1). Catalysed by adenosylhomocysteinase: ahcY (U0042_18495).
Step 4: L-Serine + L-Homocysteine => L-Cystathionine. Reaction R01290.

## Further reactions
* 5'-Methylthioadenosine => 5-Methylthio-D-ribose. 5'-Methylthioadenosine + H2O <=> Adenine + 5-Methylthio-D-ribose (R01401, EC 3.2.2.9). Catalysed by adenosylhomocysteine nucleosidase: U0042_24890.
* 5'-Methylthioadenosine => S-Methyl-5-thio-D-ribose 1-phosphate. 5'-Methylthioadenosine + Orthophosphate <=> Adenine + S-Methyl-5-thio-D-ribose 1-phosphate (R01402, EC 2.4.2.28). Catalysed by purine-nucleoside/S-methyl-5'-thioadenosine phosphorylase / adenosine deaminase: pgeF (U0042_11210).
* 4-Phospho-L-aspartate => L-Aspartate 4-semialdehyde. L-Aspartate 4-semialdehyde + Orthophosphate + NADP+ <=> 4-Phospho-L-aspartate + NADPH + H+ (R02291, EC 1.2.1.11). Catalysed by aspartate-semialdehyde dehydrogenase: asd (U0042_04485).
* L-Homocysteine => L-Methionine. 5-Methyltetrahydropteroyltri-L-glutamate + L-Homocysteine <=> Tetrahydropteroyltri-L-glutamate + L-Methionine (R04405, EC 2.1.1.14). Catalysed by 5-methyltetrahydropteroyltriglutamate--homocysteine methyltransferase: metE (U0042_14600).
* S-Adenosyl-L-homocysteine => S-Ribosyl-L-homocysteine. S-Adenosyl-L-homocysteine + H2O <=> S-Ribosyl-L-homocysteine + Adenine (R00194, EC 3.2.2.9). Catalysed by adenosylhomocysteine nucleosidase: U0042_24890.
* L-Serine <=> O-Acetyl-L-serine. L-Serine + Acetyl-CoA <=> O-Acetyl-L-serine + CoA (R00586, EC 2.3.1.30). Catalysed by serine O-acetyltransferase: epsC (U0042_01855), cysE (U0042_08760), epsC (U0042_25185).
* (S)-2-Aminobutanoate => gamma-L-Glutamyl-L-2-aminobutyrate. ATP + L-Glutamate + (S)-2-Aminobutanoate <=> ADP + Orthophosphate + gamma-L-Glutamyl-L-2-aminobutyrate (R10993, EC 6.3.2.2). Catalysed by glutamate---cysteine ligase: gshA (U0042_19415), gshA (U0042_20695).
* 1-Aminocyclopropane-1-carboxylate => 2-Oxobutanoate. 1-Aminocyclopropane-1-carboxylate + H2O <=> 2-Oxobutanoate + Ammonia (R00997, EC 3.5.99.7). Catalysed by 1-aminocyclopropane-1-carboxylate deaminase: U0042_02985.
* O-Acetyl-L-serine => S-Sulfo-L-cysteine. O-Acetyl-L-serine + Thiosulfate <=> S-Sulfo-L-cysteine + Acetate (R03132, EC 2.5.1.144). Catalysed by S-sulfo-L-cysteine synthase (O-acetyl-L-serine-dependent): cysM (U0042_14390).
